EMBL GEMs Thermobispora bispora DSM 43833: Exchange and demand reactions
Organism: Thermobispora bispora DSM 43833
171 reactions.

Boundary reactions, extracellular space, both ways: D-Glucose; H2O; H+; 2-Phosphoglycolate; L-Leucine; 4-Hydroxybenzaldehyde; 4-Hydroxybenzoate; L-Alanine; 4-Hydroxy-L-threonine; Chloride; L-Arabinose; 4-Aminobutanoate; Acetoacetate; Acetaldehyde; Acetate; Choline; Phosphate; Acetyl-cystine-bimane; Adenosine; Inosine; Ammonium; Adenine; 2-Oxoglutarate; D-Alanyl-D-alanine; L-Cysteine; D-Alanine; L-Glutamine; Glycine; L-Arginine; AMP; Cys-Gly; Maltose; Amylose (n=300 repeat units, alpha-1,4-glc); D Arabinose; Fe3+; L-Lysine; Ornithine; Arsenite; Arsenate; Potassium; L-Proline; Methanol; Bimane; Butanol; Butanesulfonate; Butanesulfonate; Butyrate (n-C4:0); Benzaldehyde; Benzoate; Calcium; Cellulose (n=6 repeating units); Cellulose (n=4 repeating units); Magnesium; Mn2+; Co2+; Zinc; Formate; CMP; CO2; Cytosine; Cu2+; Cu+; O2; L-Glutamate; Deoxyadenosine; DAMP; Decanoate (n-C10:0); DCMP; Deoxycytidine; DGMP; Deoxyguanosine; Deoxyribose; D-Serine; DTMP; 1-deoxy-D-xylulose; Celluose (n=500 repeating units, beta-1,4 glc); D-Galacturonate; Hexadecenoate (n-C16:1); Octadecanoate (n-C18:0); Octadecenoate (n-C18:1); Ethanolamine; Ethanesulfonate; Ethanesulfonate; Ethanol; H2; Fe2+; D-Galactose; Reduced glutathione; D-Glucarate; D-Glucuronate; Beta-1,3/1,4-glucan (Barley, n=1500, Glc beta1->3,4 Glc); Beta-1,3/1,4-glucan (Barley, n=6, Glc beta1->3,4 Glc); Beta-1,3/1,4-glucan (Barley, n=4, Glc beta1->3,4 Glc); Glycerol 3-phosphate; Glycine betaine; Glycogen (n=1500 repeat units) (glc alpha 1,4/6 glc); Glycerol; GMP; Guanosine; Guanine; Hydrogen sulfide; Protoheme; Hexanesulfonate; L-Histidine; 4-Hydroxyphenylacetate; Hypoxanthine; Taurine; L-Isoleucine; IMP; Myo-Inositol; Isethionic acid; Isethionate; Lactose; L-Lactate; Laminaribiose; Laminarin (n=30 repeat units, beta -1,3 glc); Maltoheptaose; Two linked disacharide pentapeptide murein units (uncrosslinked, middle of chain); Two disacharide linked murein units, pentapeptide crosslinked tetrapeptide (A2pm->D-ala) (middle of chain); Three disacharide linked murein units (pentapeptide crosslinked tetrapeptide (A2pm->D-ala) tetrapeptide corsslinked tetrapeptide (A2pm->D-ala)) (middle of chain); Two disacharide linked murein units, tetrapeptide corsslinked tetrapeptide (A2pm->D-ala) (middle of chain); Three disacharide linked murein units (tetrapeptide crosslinked tetrapeptide (A2pm->D-ala) & tetrapeptide corsslinked tetrapeptide (A2pm->D-ala)) (middle of chain); Two linked disacharide pentapeptide and tetrapeptide murein units (uncrosslinked, middle of chain); Two linked disacharide tetrapeptide murein units (uncrosslinked, middle of chain); Two linked disacharide tetrapeptide and tripeptide murein units (uncrosslinked, middle of chain); Two linked disacharide pentapeptide and tripeptide murein units (uncrosslinked, middle of chain); Melibiose; L-Methionine; Methanesulfonate; Nitrous oxide; Nitrogen; Nitrite; UMP; Nitrate; Oxaloacetate; Octanoate (n-C8:0); (R)-Pantothenate; Propionate (n-C3:0); L-Prolinylglycine; Putrescine; Pyruvate; Sulfate; L-Valine; Spermidine; Urea; D-Ribose; Salmochelin-S4-Fe-III; Salmochelin-S4; D-Sorbitol; Shikimate.

Boundary reactions, extracellular space, both ways: Sulfur; Sulfoacetate; Sulfoacetate; D-tartrate; Tetrathionate; Thymidine; Trehalose; Thiosulfate; Uracil; Xanthosine 5'-phosphate; Xanthosine; Xylan (12 backbone units, 3 glcur side chain); Xylan (4 backbone units, 1 glcur side chain); Xylan (8 backbone units, 2 glcur side chain); D-Xylose; L-Xylulose.

Boundary reactions, cytosol, leaves the system: 4-Hydroxy-benzyl alcohol; 5'-deoxyribose; Aminoacetaldehyde; Lipoate (protein bound); Siroheme.